A KEGG organism pathway
Organism: Paramacrobiotus metropolitanus (Eukaryotes > Animals > other Ecdysozoa > Tardigrades)
Genes are placed on KEGG's reference pathway by orthology. The organism may not use every step.
Only part of this genome's gene assignments is listed here.

## Reaction sequence 1
1) D-Galactose <=> alpha-D-Galactose (R10619, EC 5.1.3.3). Catalysed by aldose 1-epimerase: 129587722, 129587819.
2) alpha-D-Galactose => alpha-D-Galactose 1-phosphate. ATP + alpha-D-Galactose <=> ADP + alpha-D-Galactose 1-phosphate (R01092, EC 2.7.1.6). Catalysed by galactokinase: 129584489.
3) alpha-D-Galactose 1-phosphate + UDP-glucose <=> UDP-alpha-D-galactose + D-Glucose 1-phosphate. UDP-glucose + alpha-D-Galactose 1-phosphate <=> D-Glucose 1-phosphate + UDP-alpha-D-galactose (R00955, EC 2.7.7.12). Catalysed by UDPglucose--hexose-1-phosphate uridylyltransferase: 129598497.
4) UDP-alpha-D-galactose <=> UDP-glucose. UDP-glucose <=> UDP-alpha-D-galactose (R00291, EC 5.1.3.2). Catalysed by UDP-glucose 4-epimerase: 129581928, 129602358.

## Further reactions
- D-Galactose <=> Galactitol. D-Galactose + NADH + H+ <=> Galactitol + NAD+ (R01093, EC 1.1.1.21). Catalysed by aldehyde reductase: 129585318, 129589061, 129598525.
- D-Tagatose 6-phosphate <=> D-Tagatose 1,6-bisphosphate. D-Tagatose 6-phosphate + ATP <=> D-Tagatose 1,6-bisphosphate + ADP (R03236, EC 2.7.1.11). Catalysed by 6-phosphofructokinase 1: 129593401.
- D-Tagatose 6-phosphate <=> D-Tagatose 1,6-bisphosphate. CTP + D-Tagatose 6-phosphate <=> CDP + D-Tagatose 1,6-bisphosphate (R03237, EC 2.7.1.11). Catalysed by 6-phosphofructokinase 1: 129593401.
- D-Tagatose 6-phosphate <=> D-Tagatose 1,6-bisphosphate. UTP + D-Tagatose 6-phosphate <=> UDP + D-Tagatose 1,6-bisphosphate (R03238, EC 2.7.1.11). Catalysed by 6-phosphofructokinase 1: 129593401.
- D-Tagatose 6-phosphate <=> D-Tagatose 1,6-bisphosphate. ITP + D-Tagatose 6-phosphate <=> IDP + D-Tagatose 1,6-bisphosphate (R03239, EC 2.7.1.11). Catalysed by 6-phosphofructokinase 1: 129593401.
- D-Galactose <=> Galactitol. D-Galactose + NADPH + H+ <=> Galactitol + NADP+ (R01095, EC 1.1.1.21). Catalysed by aldehyde reductase: 129585318, 129589061, 129598525.
- UDP-alpha-D-galactose => Lactose. UDP-alpha-D-galactose + D-Glucose <=> UDP + Lactose (R00503, EC 2.4.1.22). Catalysed by beta-1,4-galactosyltransferase 1: 129589657.
- Lactose => alpha-D-Glucose + D-Galactose. Lactose + H2O <=> alpha-D-Glucose + D-Galactose (R01678, EC 3.2.1.23). Catalysed by beta-galactosidase: 129585674, 129600163.
- alpha-D-Glucose <=> alpha-D-Glucose 6-phosphate. ATP + alpha-D-Glucose <=> ADP + alpha-D-Glucose 6-phosphate (R01786, EC 2.7.1.1). Catalysed by hexokinase: 129587747.
- Sucrose => D-Glucose + D-Fructose. Sucrose + H2O <=> D-Fructose + D-Glucose (R00801, EC 3.2.1.20). Catalysed by alpha-glucosidase: 129581076; maltase-glucoamylase: 129580771; lysosomal alpha-glucosidase: 129580625, 129590877.
- D-Glucose 1-phosphate <=> UDP-glucose. UTP + D-Glucose 1-phosphate <=> Diphosphate + UDP-glucose (R00289, EC 2.7.7.9). Catalysed by UTP--glucose-1-phosphate uridylyltransferase: 129585748, 129597095.
- D-Glucose 1-phosphate <=> alpha-D-Glucose 6-phosphate (R00959, EC 5.4.2.2). Catalysed by phosphoglucomutase: 129589192; phosphoglucomutase / phosphopentomutase: 129586746.

Name of this pathway: Galactose metabolism - Paramacrobiotus metropolitanus
KEGG pathway pmeo00052
Class: Metabolism > Carbohydrate metabolism

## Modules complete in this genome
- Galactose degradation, Leloir pathway, galactose => alpha-D-glucose-1P (M00632)
- UDP-Gal biosynthesis, Gal => UDP-Gal (M00554)
